Organism: Cucumis sativus
Source: MapMan bin assignment (MapMan store resource 536)

Genes assigned to this bin (1):
- csav3_7g000210

MapMan bin: Cell division > DNA replication > preinitiation > MCM replicative DNA helicase complex > component MCM4
Identifier: 13.1.1.2.3
Parent bin: Cell division > DNA replication > preinitiation > MCM replicative DNA helicase complex
